Exchange and demand reactions in Acinetobacter towneri DSM 14962 CIP 107472
Subsystem of EMBL GEMs Acinetobacter towneri DSM 14962 CIP 107472, a genome-scale metabolic model of Acinetobacter towneri DSM 14962 CIP 107472. It holds 181 reactions.

Boundary reactions, extracellular space, both ways: D-Glucose; H2O; 2-Dehydro-D-gluconate; H+; 2-Phosphoglycolate; 3,4-Dihydroxyphenylacetaldehyde; L-Leucine; 3'-cmp; 4-Hydroxybenzaldehyde; L-Alanine; Chloride; 5-Dehydro-D-gluconate; 6-Phospho-D-gluconate; L-Arabinose; 4-Aminobutanoate; Acetaldehyde; Acetate; Choline; Phosphate; O-Acetyl-L-serine; Adenosine; Inosine; Ammonium; Adenine; Agmatine; L-Malate; D-Alanyl-D-alanine; L-Asparagine; L-Cysteine; D-Alanine; L-Glutamine; Glycine; L-Serine; L-Threonine; L-Arginine; N-Acetyl-D-glucosamine(anhydrous)N-Acetylmuramic acid; D Arabinose; Fe3+; L-Lysine; Ornithine; L-Aspartate; L-Phenylalanine; Arsenite; Arsenate; Potassium; L-Proline; Methanol; Butanol; Butyrate (n-C4:0); Benzoate; Calcium; Choline sulfate; N,N'-diacetylchitobiose; Citrate; Magnesium; Mn2+; Co2+; Zinc; Succinate; Formate; Cold adapted KDO(2)-lipid (A); Oxalate; CO2; Cytosine; Cu2+; Hydrogen cyanide; O2; L-Cystathionine; L-Glutamate; Cytidine; Decanoate (n-C10:0); Dodecanoate (n-C12:0); D-Lactate; Dimethyl sulfide; Dimethyl sulfoxide; Dopamine; D-Serine; Phosphoethanolamine KDO(2)-lipid (A); Hexadecanoate (n-C16:0); Hexadecenoate (n-C16:1); Octadecanoate (n-C18:0); Octadecenoate (n-C18:1); Tetradecanoate (n-C14:0); Ethanolamine; Ethanol; H2; Formaldehyde; Fe2+; Enterochelin; Fe-enterobactin; Fumarate; Sn-Glycero-3-phosphocholine; Sn-Glycero-3-phosphoethanolamine; Glycerophosphoglycerol; Sn-Glycero-3-phospho-1-inositol; Glycerophosphoserine; D-Galactose; Beta D-Galactose; Reduced glutathione; D-Gluconate; D-Glucuronate; Glycerol 3-phosphate; Glycine betaine; Glycerol 2-phosphate; (R)-Glycerate; Glycolate; Glycerol; Oxidized glutathione; Hydrogen peroxide; Guanine; Hydrogen sulfide; 3-hydroxycinnamic acid; L-Histidine; L-Homoserine; 4-Hydroxyphenylacetate; 3-(3-hydroxy-phenyl)propionate; Hypoxanthine; Hexanoate (n-C6:0); Taurine; Isobutyrate; L-Isoleucine; Indole; Myo-Inositol; KDO(2)-lipid IV(A); Lactose; L-Lactate; L-Methionine; S-Methyl-L-methionine; Molybdate; Nitrous oxide; Nicotinate; NMN; Nitrite; Nitrate; Nitric oxide; Uridine; Oxaloacetate; Octanoate (n-C8:0); Phenylacetaldehyde; Phenylacetic acid; Propionate (n-C3:0); Phenylpropanoate; L-Prolinylglycine; Putrescine; P-methyltoluene; Pyridoxamine; Pyridoxine; Pyruvate; Quinate; Sulfate.
Boundary reactions, extracellular space, both ways: L-Tryptophan; L-Tyrosine; L-Valine; Thiocyanate; Urea; Salmochelin-S4-Fe-III; Salmochelin-S4; Shikimate; Sulfite; Sulfur; Sucrose; D-tartrate; Tetrathionate; Thymidine; Trimethylamine; Trimethylamine N-oxide; Toluene; Trehalose; Thiosulfate; Tetradecenoate (n-C14:1); Uracil; Xanthine; Xanthosine.
Boundary reactions, cytosol, leaves the system: 2-Octaprenyl-6-hydroxyphenol; P-Cresol; 4-Hydroxy-benzyl alcohol; 5'-deoxyribose; Heme O; Lipoate (protein bound); Molybdate; Siroheme.